Organism: Saccharospirillum mangrovi HK-33, genome GCF_003367315.1 (Gammaproteobacteria); 4 of 8 orthologous groups of one pathway present.

- UbiE, Ubiquinone/menaquinone biosynthesis C-methylase UbiE/MenG (COG2226): DW349_RS00440 (WP_108125717.1, 249 aa), DW349_RS01320 (WP_108125879.1, 243 aa), DW349_RS01970 (WP_157954463.1, 206 aa), DW349_RS03405 (WP_108126137.1, 200 aa), DW349_RS08340 (WP_108124401.1, 262 aa), DW349_RS12190 (WP_108125060.1, 282 aa), DW349_RS16800 (WP_108124338.1, 236 aa)
- BioF, 7-keto-8-aminopelargonate synthetase (COG0156; EC 2.3.1.47): DW349_RS12570 (WP_108124989.1, 395 aa)
- BioA, Adenosylmethionine-8-amino-7-oxononanoate aminotransferase (COG0161; EC 2.6.1.62): DW349_RS02380 (WP_108127251.1, 435 aa), DW349_RS02455 (WP_232819383.1, 455 aa), DW349_RS07650 (WP_108124527.1, 459 aa)
- BirA2, Biotin-protein ligase (COG0340; EC 6.3.4.15): DW349_RS02485 (WP_108127211.1, 321 aa)
Not found in this genome: CypX (COG2124), BioW (COG1424), BioD (COG0132), BioB (COG0502)

Pathway or system: Biotin biosynthesis.
